L-cysteine biosynthesis in Flavobacterium chungangense

Class: Amino-acid biosynthesis. Proteins placed by automatic annotation (unreviewed entries).

Sub-pathway: L-cysteine from L-serine
Step 2 of 2: cysteine synthase (EC 2.5.1.47). Genes: FLACHUCJ7_02433 (A0A6V6Z3T5)
  O-acetyl-L-serine + hydrogen sulfide = L-cysteine + acetate [RHEA:14829]
